Nucleotide Metabolism in Mycobacterium salmoniphilum D16Q15
Subsystem of EMBL GEMs Mycobacterium salmoniphilum D16Q15, a genome-scale metabolic model of Mycobacterium salmoniphilum D16Q15. It holds 4 reactions and 4 genes.
The model file names no subsystems; reactions are grouped by the subsystem or pathway that their identifiers have in BiGG, VMH, KEGG or MetaCyc, so a group may be only a fragment of its pathway.

1. Adenylate kinase (Inorganic triphosphate), EC 2.7.4.3
   AMP + Inorganic triphosphate ⇌ ADP + Diphosphate  (cytosol)
   Genes: WP_078288370.1

2. CMP deaminase, EC 3.5.4.12
   CMP + H+ + H2O → Ammonium + UMP  (cytosol)
   Genes: WP_078323654.1

3. CTP synthase  NH3, EC 6.3.4.2
   ATP + Ammonium + UTP → ADP + CTP + 2 H+ + Phosphate  (cytosol)
   Genes: WP_099051695.1

4. 5-Methylcytosine aminohydrolase, EC 3.5.4.1
   H+ + H2O + 5-Methylcytosine ⇌ Ammonium + Thymine  (cytosol)
   Genes: WP_078324293.1